Pathway: O-Antigen repeat unit biosynthesis - Corynebacterium amycolatum
KEGG pathway camc00542
Organism: Corynebacterium amycolatum (Prokaryotes > Bacteria > Actinomycetota > Corynebacterium)
Projected from a reference pathway through KEGG orthologs, so not all of it need apply to this organism.
Class: Metabolism > Glycan biosynthesis and metabolism

[Genes]
  I6I65_00745: undecaprenyl/decaprenyl-phosphate alpha-N-acetylglucosaminyl 1-phosphate transferase [K02851; EC 2.7.8.33, 2.7.8.35]
